Organism: Urocynchramus pylzowi. Proteins placed by automatic annotation (unreviewed entries).

Sub-pathway: hypotaurine from L-cysteine
Step 1 of 2: cysteine dioxygenase (EC 1.13.11.20). Genes: Cdo1 (UROPYL_R01089, A0A7K5SZK7)
  L-cysteine + O2 = 3-sulfino-L-alanine + H(+) [RHEA:20441]

Pathway: taurine biosynthesis (organosulfur biosynthesis) in Urocynchramus pylzowi.
